# Valine, leucine and isoleucine degradation - Cryptococcus bacillisporus
KEGG pathway cbas00280
Organism: Cryptococcus bacillisporus (Eukaryotes > Fungi > Basidiomycetes > Tremellomycetes)
Genes are placed on KEGG's reference pathway by orthology. The organism may not use every step.
Class: Metabolism > Amino acid metabolism

[Leucine degradation, leucine => acetoacetate + acetyl-CoA (module M00036, complete in this genome)]
Step 1: L-Leucine <=> 4-Methyl-2-oxopentanoate. L-Leucine + 2-Oxoglutarate <=> 4-Methyl-2-oxopentanoate + L-Glutamate (R01090, EC 2.6.1.42). Catalysed by branched-chain amino acid aminotransferase: I312_105865 (91985910), I312_106532 (91986575).
Step 2: 4-Methyl-2-oxopentanoate + Enzyme N6-(lipoyl)lysine => [Dihydrolipoyllysine-residue (2-methylpropanoyl)transferase] S-(3-methylbutanoyl)dihydrolipoyllysine. 4-Methyl-2-oxopentanoate + Thiamin diphosphate <=> 3-Methyl-1-hydroxybutyl-ThPP + CO2 (R07601, EC 1.2.4.4). Catalysed by 2-oxoisovalerate dehydrogenase E1 component subunit alpha: I312_104437 (91984482); 2-oxoisovalerate dehydrogenase E1 component subunit beta: I312_101328 (91981376). Then: 3-Methyl-1-hydroxybutyl-ThPP + Enzyme N6-(lipoyl)lysine <=> [Dihydrolipoyllysine-residue (2-methylpropanoyl)transferase] S-(3-methylbutanoyl)dihydrolipoyllysine + Thiamin diphosphate (R07602, EC 1.2.4.4). Catalysed by 2-oxoisovalerate dehydrogenase E1 component subunit alpha: I312_104437; 2-oxoisovalerate dehydrogenase E1 component subunit beta: I312_101328.
Step 3: [Dihydrolipoyllysine-residue (2-methylpropanoyl)transferase] S-(3-methylbutanoyl)dihydrolipoyllysine => 3-Methylbutanoyl-CoA + Enzyme N6-(dihydrolipoyl)lysine. 3-Methylbutanoyl-CoA + Enzyme N6-(dihydrolipoyl)lysine <=> CoA + [Dihydrolipoyllysine-residue (2-methylpropanoyl)transferase] S-(3-methylbutanoyl)dihydrolipoyllysine (R04097, EC 2.3.1.168). Catalysed by 2-oxoisovalerate dehydrogenase E2 component (dihydrolipoyl transacylase): I312_101239 (91981287).
Step 4: Enzyme N6-(dihydrolipoyl)lysine => Enzyme N6-(lipoyl)lysine. Enzyme N6-(dihydrolipoyl)lysine + NAD+ <=> Enzyme N6-(lipoyl)lysine + NADH + H+ (R07618, EC 1.8.1.4). Catalysed by dihydrolipoyl dehydrogenase: I312_103591 (91983636).
Step 5: From the product of step 3: 3-Methylbutanoyl-CoA => 3-Methylcrotonyl-CoA. 3-Methylbutanoyl-CoA + FAD <=> 3-Methylcrotonyl-CoA + FADH2 (R04095, EC 1.3.8.7). Catalysed by acyl-CoA dehydrogenase: I312_100123 (91980171).
Step 6: 3-Methylcrotonyl-CoA => 3-Methylglutaconyl-CoA. ATP + 3-Methylcrotonyl-CoA + HCO3- <=> ADP + Orthophosphate + 3-Methylglutaconyl-CoA (R04138, EC 6.4.1.4). Catalysed by 3-methylcrotonyl-CoA carboxylase alpha subunit: I312_101859 (91981907); 3-methylcrotonyl-CoA carboxylase beta subunit: I312_101851 (91981899).
Step 7: 3-Methylglutaconyl-CoA <=> (S)-3-Hydroxy-3-methylglutaryl-CoA. (S)-3-Hydroxy-3-methylglutaryl-CoA <=> 3-Methylglutaconyl-CoA + H2O (R02085, EC 4.2.1.18). Catalysed by methylglutaconyl-CoA hydratase: I312_102737 (91982784).
Step 8: (S)-3-Hydroxy-3-methylglutaryl-CoA => Acetoacetate. (S)-3-Hydroxy-3-methylglutaryl-CoA <=> Acetyl-CoA + Acetoacetate (R01360, EC 4.1.3.4). Catalysed by hydroxymethylglutaryl-CoA lyase: I312_102361 (91982408).

[Further reactions]
* 3-Methyl-2-oxobutanoic acid + Thiamin diphosphate => 2-Methyl-1-hydroxypropyl-ThPP. 3-Methyl-2-oxobutanoic acid + Thiamin diphosphate <=> 2-Methyl-1-hydroxypropyl-ThPP + CO2 (R07599, EC 1.2.4.4). Catalysed by 2-oxoisovalerate dehydrogenase E1 component subunit alpha: I312_104437; 2-oxoisovalerate dehydrogenase E1 component subunit beta: I312_101328.
* 2-Methyl-1-hydroxypropyl-ThPP + Enzyme N6-(lipoyl)lysine <=> [Dihydrolipoyllysine-residue (2-methylpropanoyl)transferase] S-(2-methylpropanoyl)dihydrolipoyllysine + Thiamin diphosphate (R07600, EC 1.2.4.4). Catalysed by 2-oxoisovalerate dehydrogenase E1 component subunit alpha: I312_104437; 2-oxoisovalerate dehydrogenase E1 component subunit beta: I312_101328.
* (S)-3-Methyl-2-oxopentanoic acid + Thiamin diphosphate => 2-Methyl-1-hydroxybutyl-ThPP. (S)-3-Methyl-2-oxopentanoic acid + Thiamin diphosphate <=> 2-Methyl-1-hydroxybutyl-ThPP + CO2 (R07603, EC 1.2.4.4). Catalysed by 2-oxoisovalerate dehydrogenase E1 component subunit alpha: I312_104437; 2-oxoisovalerate dehydrogenase E1 component subunit beta: I312_101328.
* Enzyme N6-(lipoyl)lysine + 2-Methyl-1-hydroxybutyl-ThPP => [Dihydrolipoyllysine-residue (2-methylpropanoyl)transferase] S-(2-methylbutanoyl)dihydrolipoyllysine + Thiamin diphosphate. 2-Methyl-1-hydroxybutyl-ThPP + Enzyme N6-(lipoyl)lysine <=> [Dihydrolipoyllysine-residue (2-methylpropanoyl)transferase] S-(2-methylbutanoyl)dihydrolipoyllysine + Thiamin diphosphate (R07604, EC 1.2.4.4). Catalysed by 2-oxoisovalerate dehydrogenase E1 component subunit alpha: I312_104437; 2-oxoisovalerate dehydrogenase E1 component subunit beta: I312_101328.
* [Dihydrolipoyllysine-residue (2-methylpropanoyl)transferase] S-(2-methylbutanoyl)dihydrolipoyllysine => (S)-2-Methylbutanoyl-CoA + Enzyme N6-(dihydrolipoyl)lysine. (S)-2-Methylbutanoyl-CoA + Enzyme N6-(dihydrolipoyl)lysine <=> CoA + [Dihydrolipoyllysine-residue (2-methylpropanoyl)transferase] S-(2-methylbutanoyl)dihydrolipoyllysine (R03174, EC 2.3.1.168). Catalysed by 2-oxoisovalerate dehydrogenase E2 component (dihydrolipoyl transacylase): I312_101239.
* (S)-2-Methylbutanoyl-CoA => 2-Methylbut-2-enoyl-CoA. (S)-2-Methylbutanoyl-CoA + Acceptor <=> 2-Methylbut-2-enoyl-CoA + Reduced acceptor (R03172, EC 1.3.8.5, 1.3.8.7). Catalysed by acyl-CoA dehydrogenase: I312_100123; short-chain 2-methylacyl-CoA dehydrogenase: I312_106470 (91986513).
* 2-Methylbut-2-enoyl-CoA => (2S,3S)-3-Hydroxy-2-methylbutanoyl-CoA. (2S,3S)-3-Hydroxy-2-methylbutanoyl-CoA <=> 2-Methylbut-2-enoyl-CoA + H2O (R04204, EC 4.2.1.17). Catalysed by enoyl-CoA hydratase: I312_106183 (91986226).
* (2S,3S)-3-Hydroxy-2-methylbutanoyl-CoA <=> 2-Methylacetoacetyl-CoA. (2S,3S)-3-Hydroxy-2-methylbutanoyl-CoA + NAD+ <=> 2-Methylacetoacetyl-CoA + NADH + H+ (R04203, EC 1.1.1.35). Catalysed by 3-hydroxyacyl-CoA dehydrogenase: I312_103270 (91983315).
* 2-Methylacetoacetyl-CoA => Propanoyl-CoA + Acetyl-CoA. Propanoyl-CoA + Acetyl-CoA <=> CoA + 2-Methylacetoacetyl-CoA (R00927, EC 2.3.1.16). Catalysed by acetyl-CoA acyltransferase 2: I312_101196 (91981244); acetyl-CoA acyltransferase 1: I312_100785 (91980833), I312_101233 (91981281).
* Acetyl-CoA <=> Acetoacetyl-CoA. 2 Acetyl-CoA <=> CoA + Acetoacetyl-CoA (R00238, EC 2.3.1.16, 2.3.1.9). Catalysed by acetyl-CoA C-acetyltransferase: I312_102218 (91982266); acetyl-CoA acyltransferase 2: I312_101196; acetyl-CoA acyltransferase 1: I312_100785, I312_101233.
* Acetyl-CoA + Acetoacetyl-CoA => (S)-3-Hydroxy-3-methylglutaryl-CoA. (S)-3-Hydroxy-3-methylglutaryl-CoA + CoA <=> Acetyl-CoA + H2O + Acetoacetyl-CoA (R01978, EC 2.3.3.10). Catalysed by hydroxymethylglutaryl-CoA synthase: I312_102197 (91982245), I312_104971 (91985016).
* [Dihydrolipoyllysine-residue (2-methylpropanoyl)transferase] S-(2-methylpropanoyl)dihydrolipoyllysine => 2-Methylpropanoyl-CoA + Enzyme N6-(dihydrolipoyl)lysine. 2-Methylpropanoyl-CoA + Enzyme N6-(dihydrolipoyl)lysine <=> CoA + [Dihydrolipoyllysine-residue (2-methylpropanoyl)transferase] S-(2-methylpropanoyl)dihydrolipoyllysine (R02662, EC 2.3.1.168). Catalysed by 2-oxoisovalerate dehydrogenase E2 component (dihydrolipoyl transacylase): I312_101239.
* 2-Methylpropanoyl-CoA => 2-Methylprop-2-enoyl-CoA. 2-Methylpropanoyl-CoA + Acceptor <=> 2-Methylprop-2-enoyl-CoA + Reduced acceptor (R02661, EC 1.3.8.5, 1.3.8.7). Catalysed by acyl-CoA dehydrogenase: I312_100123; short-chain 2-methylacyl-CoA dehydrogenase: I312_106470.
* 2-Methylprop-2-enoyl-CoA => (S)-3-Hydroxyisobutyryl-CoA. 2-Methylprop-2-enoyl-CoA + H2O <=> (S)-3-Hydroxyisobutyryl-CoA (R04224, EC 4.2.1.17). Catalysed by enoyl-CoA hydratase: I312_106183.
* (S)-3-Hydroxyisobutyryl-CoA => (S)-3-Hydroxyisobutyrate. (S)-3-Hydroxyisobutyryl-CoA + H2O <=> CoA + (S)-3-Hydroxyisobutyrate (R05064, EC 3.1.2.4). Catalysed by 3-hydroxyisobutyryl-CoA hydrolase: I312_102697 (91982744).
* (S)-Methylmalonate semialdehyde => Methylmalonate. (S)-Methylmalonate semialdehyde + NAD+ + H2O <=> Methylmalonate + NADH + H+ (R03869, EC 1.2.1.3). Catalysed by aldehyde dehydrogenase (NAD+): I312_100469 (91980517), I312_100664 (91980712), I312_104065 (91984110), I312_106401 (91986444); aldehyde dehydrogenase family 7 member A1: I312_100982 (91981030).
* 3-Methylcrotonyl-CoA <=> 3-Hydroxyisovaleryl-CoA. 3-Hydroxyisovaleryl-CoA <=> 3-Methylcrotonyl-CoA + H2O (R04137, EC 4.2.1.17). Catalysed by enoyl-CoA hydratase: I312_106183.
* Acetoacetate <=> Acetoacetyl-CoA. Succinyl-CoA + Acetoacetate <=> Succinate + Acetoacetyl-CoA (R00410, EC 2.8.3.5). Catalysed by 3-oxoacid CoA-transferase: I312_100749 (91980797).
* Acetoacetate => Acetoacetyl-CoA. ATP + Acetoacetate + CoA <=> AMP + Diphosphate + Acetoacetyl-CoA (R01357, EC 6.2.1.16). Catalysed by acetoacetyl-CoA synthetase: I312_104661 (91984706).
* L-Valine <=> 3-Methyl-2-oxobutanoic acid. L-Valine + 2-Oxoglutarate <=> 3-Methyl-2-oxobutanoic acid + L-Glutamate (R01214, EC 2.6.1.42). Catalysed by branched-chain amino acid aminotransferase: I312_105865, I312_106532.
* 2-Methyl-3-oxopropanoate => Propanoyl-CoA. 2-Methyl-3-oxopropanoate + CoA + NAD+ <=> Propanoyl-CoA + CO2 + NADH + H+ (R00922, EC 1.2.1.27). Catalysed by malonate-semialdehyde dehydrogenase (acetylating) / methylmalonate-semialdehyde dehydrogenase: I312_100472 (91980520), I312_106359 (91986402).
* L-Isoleucine <=> (S)-3-Methyl-2-oxopentanoic acid. L-Isoleucine + 2-Oxoglutarate <=> (S)-3-Methyl-2-oxopentanoic acid + L-Glutamate (R02199, EC 2.6.1.42). Catalysed by branched-chain amino acid aminotransferase: I312_105865, I312_106532.
* L-3-Aminoisobutanoate <=> (S)-Methylmalonate semialdehyde. L-3-Aminoisobutanoate + 2-Oxoglutarate <=> (S)-Methylmalonate semialdehyde + L-Glutamate (R04188, EC 2.6.1.22). Catalysed by 4-aminobutyrate aminotransferase / (S)-3-amino-2-methylpropionate transaminase: I312_100471 (91980519), I312_104356 (91984401).

[Modules complete in this genome]
* Leucine degradation, leucine => acetoacetate + acetyl-CoA (M00036)
